MapMan bin: Vesicle trafficking > retrograde trafficking > protein cargo receptor activities
Species: Solanum lycopersicum
Database: MapMan bin assignment (MapMan store resource 539)
Identifier: 22.2.2
Parent bin: Vesicle trafficking > retrograde trafficking
Child terms with annotated genes: Vesicle trafficking > retrograde trafficking > protein cargo receptor activities > cargo receptor (ERV-A) (3); Vesicle trafficking > retrograde trafficking > protein cargo receptor activities > cargo receptor (ERV-B) (2); Vesicle trafficking > retrograde trafficking > protein cargo receptor activities > cargo receptor (PDI-C) (1); Vesicle trafficking > retrograde trafficking > protein cargo receptor activities > K/HDEL-signature cargo receptor (ERD2) (2); Vesicle trafficking > retrograde trafficking > protein cargo receptor activities > membrane protein cargo receptor (RER1) (3)

Vesicle trafficking > retrograde trafficking > protein cargo receptor activities > cargo receptor (ERV-A) (3):
LOC101248429, LOC101249102, LOC101249351

Vesicle trafficking > retrograde trafficking > protein cargo receptor activities > cargo receptor (ERV-B) (2):
- LOC101249102 (uncharacterized LOC101249102)
- Solyc12g006310

Vesicle trafficking > retrograde trafficking > protein cargo receptor activities > cargo receptor (PDI-C) (1):
LOC101254614

Vesicle trafficking > retrograde trafficking > protein cargo receptor activities > K/HDEL-signature cargo receptor (ERD2) (2):
LOC101264156, LOC101253745

Vesicle trafficking > retrograde trafficking > protein cargo receptor activities > membrane protein cargo receptor (RER1) (3):
- LOC101246980 (protein RER1A-like)
- LOC101268521 (RER1 family protein)
- Solyc04g078510
